Photobacterium_phosphoreum_A12_bc58__testmultiplegenomes.RAST.fbamodel (TheMEMOLab/SalmonMicrobialGenomeAtlas_SMGA): genome-scale metabolic model of Photobacterium phosphoreum
File Photobacterium_phosphoreum_A12_bc58__testmultiplegenomes.RAST.fbamodel.sbml in the GitHub repository TheMEMOLab/SalmonMicrobialGenomeAtlas_SMGA.

The model has 1395 reactions, 1352 metabolites and 1309 genes. Metabolites by compartment: cytosol_0 1100, extracellular_0 252.
The model file names no subsystems; reactions are grouped by the subsystem or pathway that their identifiers have in BiGG, VMH, KEGG or MetaCyc, so a group may be only a fragment of its pathway.

Subsystems (reactions, genes):
- Reactions with no subsystem: 324, 318
- Transport: 153, 301
- Exchange and demand reactions: 129, 0
- Purine metabolism: 81, 90
- Pyrimidine metabolism: 64, 48
- Fatty acid biosynthesis: 35, 27
- Glycine, serine and threonine metabolism: 26, 46
- Porphyrin and chlorophyll metabolism: 24, 21
- Arginine and proline metabolism: 24, 37
- Alanine, aspartate and glutamate metabolism: 22, 50
- Lipopolysaccharide biosynthesis: 21, 26
- Glycolysis / Gluconeogenesis: 19, 41
- Phenylalanine, tyrosine and tryptophan biosynthesis: 19, 20
- Nicotinate and nicotinamide metabolism: 17, 33
- Cysteine and methionine metabolism: 17, 19
- Ubiquinone and other terpenoid-quinone biosynthesis: 17, 22
- Pentose phosphate pathway: 14, 15
- Fatty acid elongation: 14, 9
- Folate biosynthesis: 14, 17
- Amino sugar and nucleotide sugar metabolism: 14, 20
- Pantothenate and CoA biosynthesis: 13, 12
- Fatty Acid Degradation: 12, 11
- Pyruvate metabolism: 12, 20
- Vitamin B6 metabolism: 12, 12
- Histidine metabolism: 12, 11
- Lysine biosynthesis: 12, 11
- Citrate cycle (TCA cycle): 11, 14
- Valine, leucine and isoleucine biosynthesis: 11, 17
- Terpenoid backbone biosynthesis: 11, 9
- Glyoxylate and dicarboxylate metabolism: 10, 20
- Thiamine metabolism: 10, 12
- Riboflavin metabolism: 9, 12
- One carbon pool by folate: 9, 12
- Galactose metabolism: 8, 16
- Fructose and mannose metabolism: 8, 11
- Valine, leucine and isoleucine degradation: 8, 10
- biotin biosynthesis I: 8, 14
- Methane metabolism: 7, 17
- Propanoate metabolism: 7, 17
- Biotin metabolism: 7, 8
- Glutathione metabolism: 7, 19
- Peptidoglycan biosynthesis: 7, 6
- Nitrogen metabolism: 6, 10
- molybdenum cofactor biosynthesis: 6, 10
- Glycerophospholipid metabolism: 5, 6
- Lysine degradation: 5, 4
- Streptomycin biosynthesis: 5, 6
- superpathway of chorismate metabolism: 5, 4
- Glycerolipid metabolism: 4, 12
- Pentose and glucuronate interconversions: 4, 5
- Phenylalanine metabolism: 3, 15
- Carbon fixation in photosynthetic organisms: 3, 5
- Sulfur metabolism: 3, 10
- D-Glutamine and D-glutamate metabolism: 3, 4
- glycerol-3-phosphate to cytochrome bo oxidase electron transfer: 2, 5
- Taurine and hypotaurine metabolism: 2, 4
- Carbon fixation pathways in prokaryotes: 2, 5
- aerobic respiration I (cytochrome c): 2, 15
- Butanoate metabolism: 2, 5
- Lipid A-core biosynthesis (E. coli K-12): 2, 2
- Inositol phosphate metabolism: 2, 1
- Phosphonate and phosphinate metabolism: 2, 2
- Lipoic acid metabolism: 2, 1
- Benzoate degradation: 2, 2
- adenosylcobalamin biosynthesis II (aerobic): 2, 3
- D-Alanine metabolism: 2, 3
- long-chain fatty acid activation: 2, 4
- beta-Alanine metabolism: 2, 2
- thiazole biosynthesis II (aerobic bacteria): 2, 2
- bis(guanylyl molybdenum cofactor) biosynthesis: 2, 1
- (aminomethyl)phosphonate degradation: 1, 2
- mixed acid fermentation: 1, 4
- glycerol degradation I: 1, 2
- 1,3-propanediol biosynthesis (engineered): 1, 2
- superoxide radicals degradation: 1, 3
- ATP biosynthesis: 1, 19
- superpathway of methylglyoxal degradation: 1, 2
- sedoheptulose bisphosphate bypass: 1, 2
- pentose phosphate pathway (oxidative branch) I: 1, 2
- methanogenesis from H2 and CO2: 1, 2
- Biosynthesis of siderophore group nonribosomal peptides: 1, 2
- Starch and sucrose metabolism: 1, 1
- S-adenosyl-L-methionine cycle I: 1, 1
- superpathway of (Kdo)2-lipid A biosynthesis: 1, 2
- 2-deoxy-D-glucose 6-phosphate degradation: 1, 1
- spermine and spermidine degradation I: 1, 1
- sporopollenin precursors biosynthesis: 1, 1
- Cyanoamino acid metabolism: 1, 1
- L-lysine biosynthesis I: 1, 1
- superpathway of phospholipid biosynthesis I (bacteria): 1, 1
- Tyrosine metabolism: 1, 1
- rubber biosynthesis: 1, 1
- glycerol degradation V: 1, 1
- formaldehyde oxidation II (glutathione-dependent): 1, 2
- heterolactic fermentation: 1, 1
- Biosynthesis of unsaturated fatty acids: 1, 1
- Tryptophan metabolism: 1, 0
- ophiobolin F biosynthesis: 1, 1
- enterobacterial common antigen biosynthesis: 1, 1
- phenylmercury acetate degradation: 1, 2
- Selenocompound metabolism: 1, 1
- Aminobenzoate degradation: 1, 1
- superpathway of histidine, purine, and pyrimidine biosynthesis: 1, 1
- 9-decynoate biosynthesis: 1, 8
- pyruvate fermentation to ethanol II: 1, 1
- superpathway of purine nucleotides de novo biosynthesis II: 1, 1
- thiamine diphosphate biosynthesis I (E. coli): 1, 2
- base-degraded thiamine salvage: 1, 1
- L-lysine degradation VII: 1, 0
- cytidylyl molybdenum cofactor biosynthesis: 1, 1
- prenylated FMNH2 biosynthesis: 1, 1
- biotin biosynthesis II: 1, 1
- thiazole biosynthesis I (facultative anaerobic bacteria): 1, 2
- guanylyl molybdenum cofactor biosynthesis: 1, 1
- pyruvate fermentation to acetate and lactate I: 1, 3
- S-methyl-5'-thioadenosine degradation III: 1, 3
- bis(tungstenpterin) cofactor biosynthesis: 1, 3
- methylerythritol phosphate pathway I: 1, 1
- UDP-N-acetyl-beta-L-fucosamine biosynthesis: 1, 1
- lipoate biosynthesis and incorporation III (Bacillus): 1, 1
- pyoverdine I biosynthesis: 1, 1
- iron reduction and absorption: 1, 0

Biomass reaction GramNegativeBiomass auto biomass: 0.184355 L-Proline + 0.00280616 FMN + 0.135407 GTP + 0.00280616 10-Formyltetrahydrofolate + 0.0311453 Phosphatidylglycerol dioctadecanoyl + 0.00280616 Co2+ + 0.427934 L-Alanine + 0.00280616 UDP-N-acetylglucosamine + 0.00280616 FAD + 0.00280616 GSH + 0.00280616 BIOT + 0.00280616 5-Methyltetrahydrofolate + RNA transcription + 0.00280616 Cu2+ + 0.00280616 Siroheme + 0.00280616 Fe2+ + 0.241799 L-Isoleucine + 0.375389 L-Leucine + 0.00280616 Riboflavin + 0.00280616 NAD + 0.50987 Glycine + DNA replication + 0.120677 L-Tyrosine + 0.219088 L-Glutamate + 0.00280616 Calomide + 0.00280616 Mg + 0.00280616 Sulfate + 0.0127218 dGTP + 0.00280616 Putrescine + 0.019323 TTP + 0.0127218 dCTP + 0.00280616 Tetrahydrofolate + 0.285438 L-Lysine + 0.00280616 Ubiquinone-8 + 35.5403 H2O + Protein biosynthesis + 0.00280616 ACP + 0.00280616 Heme + 0.200831 L-Aspartate + 0.0761465 L-Cysteine + 0.00280616 Spermidine + 0.00280616 K+ + 0.0250106 Bactoprenyl diphosphate + 0.00280616 S-Adenosyl-L-methionine + 0.211073 L-Threonine + 0.0311453 phosphatidylethanolamine dioctadecanoyl + 0.00280616 Pyridoxal phosphate + 0.0908319 UTP + 0.00280616 Cl- + 0.019323 dATP + 0.0841036 CTP + 0.246697 L-Arginine + 0.00280616 Zn2+ + 0.00280616 2-Demethylmenaquinone 8 + 0.200831 L-Asparagine + 0.00280616 Mn2+ + 40.1102 ATP + 0.0250106 Peptidoglycan polymer (n subunits) + 0.127801 L-Methionine + 0.0311453 Stearoylcardiolipin (B. subtilis) + 0.219088 L-Glutamine + 0.0792636 L-Histidine + 0.00280616 NADP + 0.00280616 fe3 + 0.00280616 Menaquinone 8 + 0.154519 L-Phenylalanine + 0.0472019 L-Tryptophan + 0.00280616 TPP + 0.00280616 Ca2+ + 0.352233 L-Valine + 0.179456 L-Serine + 0.0250106 core oligosaccharide lipid A + 0.00280616 CoA => 39.9972 Phosphate + 0.0250106 Peptidoglycan polymer (n-1 subunits) + 40 ADP + Biomass + 0.00280616 Dimethylbenzimidazole + 40 H+ + 0.484608 PPi + 0.00280616 Cobinamide + 0.00280616 apo-ACP